zymosterol biosynthesis in Chordaria linearis
Subsystem of phaeogem Chordaria linearis, a genome-scale metabolic model of Chordaria linearis. It holds 4 reactions and 7 genes.

reaction | equation | compartment | EC | gene rule | PMID
RXN-13709: 4-methylsterol monooxygenase | 4α-methyl-zymosterol + 3 dioxygen + 6 a ferrocytochrome b5 + 5 H+ -> 4α-carboxy-5α-cholesta-8,24-dien-3β-ol + 6 a ferricytochrome b5 + 4 H2O | cytosol | - | C_linearis_contig17_3935_1 | -
RXN3O-130: Lanosterol,NADPH:oxygen oxidoreductase (14-methyl cleaving) | lanosterol + 3 dioxygen + 3 a reduced [NADPH-hemoprotein reductase] -> 4,4-dimethyl-5-α-cholesta-8,14,24-trien-3-β-ol + formate + 3 an oxidized [NADPH-hemoprotein reductase] + 4 H2O + H+ | cytosol | - | (C_linearis_contig24_6057_1 and C_linearis_contig17_4093_1 and C_linearis_contig24_6173_1 and C_linearis_contig17_4092_1) or (C_linearis_contig24_6173_1 and C_linearis_contig17_4092_1) or (C_linearis_contig24_6057_1 and C_linearis_contig24_6173_1 and C_linearis_contig17_4092_1) or (C_linearis_contig24_6057_1) or (C_linearis_contig24_6173_1) or (C_linearis_contig17_4093_1) | -
RXN66-306: 14-demethyllanosterol Δ14 reductase | 4,4-dimethyl-5-α-cholesta-8,14,24-trien-3-β-ol + NADPH + H+ -> 14-demethyllanosterol + NADP+ | cytosol | - | (C_linearis_contig42_10437_1) or (C_linearis_contig23_5907_1) | -
RXN-13712: C-4 methylsterol oxidase | 14-demethyllanosterol + 3 dioxygen + 6 a ferrocytochrome b5 + 5 H+ -> 4α-carboxy-4β-methyl-5α-cholesta-8,24-dien-3β-ol + 6 a ferricytochrome b5 + 4 H2O | cytosol | - | C_linearis_contig17_3935_1 | -

Genes: C_linearis_contig17_3935_1, C_linearis_contig24_6057_1, C_linearis_contig17_4093_1, C_linearis_contig24_6173_1, C_linearis_contig17_4092_1, C_linearis_contig42_10437_1, C_linearis_contig23_5907_1